A KEGG organism pathway
Organism: Bombus huntii (Hunt bumble bee) (Eukaryotes > Animals > Insects > Hymenoptera)
Genes are placed on KEGG's reference pathway by orthology. The organism may not use every step.

## Genes
- mtSSB (126875108): single-stranded DNA-binding protein, mitochondrial [K03111]
- rnh1 (126864624): ribonuclease H1 [K03469; EC 3.1.26.4]
- RpA-70 (126871928): replication protein A 70 kDa DNA-binding subunit isoform X1 [K07466]
- PCNA (126867068): proliferating cell nuclear antigen [K04802]
- Dna2 (126874479): DNA replication ATP-dependent helicase/nuclease DNA2 isoform X1 [K10742; EC 5.6.2.3, 3.1.-.-]
- Fen1 (126873980): flap endonuclease 1 [K04799; EC 3.1.-.-]
- DNAlig1 (126864748): DNA ligase 1 isoform X1 [K10747; EC 6.5.1.1, 6.5.1.6, 6.5.1.7]
- DNApol-alpha180 (126867122): DNA polymerase alpha catalytic subunit isoform X1 [K02320; EC 2.7.7.7]
- DNApol-alpha73 (126871721): DNA polymerase alpha subunit B [K02321]
- DNApol-alpha50 (126873096): DNA primase small subunit [K02684; EC 2.7.7.102]
- 126868227: uncharacterized protein LOC126868227 [K02685]
- 126872254: DNA primase large subunit-like [K02685]
- DNApol-delta (126873869): DNA polymerase delta catalytic subunit isoform X1 [K02327; EC 2.7.7.7]
- 126864833: DNA polymerase delta subunit 2-like [K02328]
- 126868860: DNA polymerase delta subunit 2-like isoform X1 [K02328]
- 126864801: DNA polymerase delta subunit 3-like [K03504]
- DNApol-epsilon255 (126866434): DNA polymerase epsilon catalytic subunit 1 [K02324; EC 2.7.7.7]
- DNApol-epsilon58 (126872209): DNA polymerase epsilon subunit 2 isoform X1 [K02325; EC 2.7.7.7]
- PolE4 (126865080): DNA polymerase epsilon subunit 4 isoform X1 [K03506; EC 2.7.7.7]
- Mcm2 (126867604): DNA replication licensing factor Mcm2 [K02540; EC 5.6.2.3]
- Mcm3 (126870941): DNA replication licensing factor Mcm3 isoform X1 [K02541; EC 5.6.2.3]
- dpa (126875070): DNA replication licensing factor MCM4 [K02212; EC 5.6.2.3]
- 126871924: DNA replication licensing factor Mcm5-like isoform X1 [K02209; EC 5.6.2.3]
- Mcm6 (126870331): DNA replication licensing factor Mcm6 isoform X1 [K02542; EC 5.6.2.3]
- Mcm7 (126864408): DNA replication licensing factor Mcm7 [K02210; EC 5.6.2.3]
- 126865962: replication protein A 32 kDa subunit-like isoform X1 [K10739]
- 126865963: replication protein A 32 kDa subunit-like isoform X1 [K10739]
- 126863526: uncharacterized protein LOC126863526 [K10740]
- Gnf1 (126864890): replication factor C subunit 1 isoform X1 [K10754]
- 126863949: replication factor C subunit 4 [K10755]
- RfC4 (126865037): replication factor C subunit 2 isoform X1 [K10755]
- RfC3 (126863896): replication factor C subunit 5 isoform X1 [K10756]
- RfC38 (126872985): replication factor C subunit 3 [K10756]
- 126874526: ribonuclease H2 subunit A isoform X1 [K10743; EC 3.1.26.4]
- 126864423: ribonuclease H2 subunit B isoform X1 [K10744]
- 126868528: ribonuclease H2 subunit C [K10745]

Name of this pathway: DNA replication - Bombus huntii (Hunt bumble bee)
KEGG pathway bhun03030
Class: Genetic Information Processing > Replication and repair

A complex network of interacting proteins and enzymes is required for DNA replication. Generally, DNA replication follows a multistep enzymatic pathway. At the DNA replication fork, a DNA helicase (DnaB or MCM complex) precedes the DNA synthetic machinery and unwinds the duplex parental DNA in cooperation with the SSB or RPA. On the leading strand, replication occurs continuously in a 5 to 3 direction, whereas on the lagging strand, DNA replication occurs discontinuously by synthesis and joining of short Okazaki fragments. In prokaryotes, the leading strand replication apparatus consists of a DNA polymerase (pol III core), a sliding clamp (beta), and a clamp loader (gamma delta complex). The DNA primase (DnaG) is needed to form RNA primers. Normally, during replication of the lagging-strand DNA template, an RNA primer is removed either by an RNase H or by the 5 to 3 exonuclease activity of DNA pol I, and the DNA ligase joins the Okazaki fragments. In eukaryotes, three DNA polymerases (alpha, delta, and epsilon) have been identified. DNA primase forms a permanent complex with DNA polymerase alpha. PCNA and RFC function as a clamp and a clamp loader. FEN 1 and RNase H1 remove the RNA from the Okazaki fragments and DNA ligase I joins the DNA.
